Organism: Tarenaya hassleriana
Source: MapMan bin assignment (PLAZA 5.0)

Genes assigned to this bin (1):
- THA.LOC104807593

MapMan bin: Protein biosynthesis > organelle machinery > plastidial ribosome > plastidial ribosome-associated proteins > ribosome biogenesis factor (RsgA)
Identifier: 17.7.2.3.4
Parent bin: Protein biosynthesis > organelle machinery > plastidial ribosome > plastidial ribosome-associated proteins
